Pathway: Peroxisome - Stakelama saccharophila
KEGG pathway ssaa04146
Organism: Stakelama saccharophila (Prokaryotes > Bacteria > Alphaproteobacteria > Stakelama)
Derived from the reference map by orthology, which does not show that the pathway is active here.
Only part of this genome's gene assignments is listed here.
Class: Cellular Processes > Transport and catabolism

Peroxisomes are essential organelles that play a key role in redox signalling and lipid homeostasis. They contribute to many crucial metabolic processes such as fatty acid oxidation, biosynthesis of ether lipids and free radical detoxification. The biogenesis of peroxisomes starts with the early peroxins PEX3, PEX16 and PEX19 and proceeds via several steps. The import of membrane proteins into peroxisomes needs PEX19 for recognition, targeting and insertion via docking at PEX3. Matrix proteins in the cytosol are recognized by peroxisomal targeting signals (PTS) and transported to the docking complex at the peroxisomal membrane. Peroxisomes' deficiencies lead to severe and often fatal inherited peroxisomal disorders (PD). PDs are usually classified in two groups. The first group is disorders of peroxisome biogenesis which include Zellweger syndrome, and the second group is single peroxisomal enzyme deficiencies.

## Genes
* nudC (RPR59_01390): NAD+ diphosphatase [K03426; EC 3.6.1.22]
* RPR59_03380: superoxide dismutase family protein [K04565; EC 1.15.1.1]
